Bile Acid Biosynthesis (SMP0063601, PW064577)

Organism: Mus musculus
Category: Metabolite Pathway / Metabolic

Reactions:
1. Transport: CE(22:2(13Z,16Z)) [Extracellular Space] => CE(22:2(13Z,16Z))
2. Water + CE(22:2(13Z,16Z)) => Palmitic acid + Cholesterol; catalysed by Lysosomal acid lipase/cholesteryl ester hydrolase (Lipa); EC 3.1.1.13
3. Transport: Cholesterol [Extracellular Space] => Cholesterol
4. Oxygen + Cholesterol + AH2 => Water + 25-Hydroxycholesterol + A; catalysed by Cholesterol 25-hydroxylase (Ch25h); EC 1.14.99.38; in Endoplasmic Reticulum
5. Oxygen + NADPH + 25-Hydroxycholesterol => Water + NADP + 7-a,25-Dihydroxycholesterol; catalysed by 25-hydroxycholesterol 7-alpha-hydroxylase (Cyp7b1); EC 1.14.13.100
6. 3 Oxygen + Cholesterol + 3 NADPH => 4 Water + 3 NADP + 27-Hydroxycholesterol; catalysed by 25-hydroxycholesterol 7-alpha-hydroxylase (Cyp7b1); EC 1.14.13.100
7. Oxygen + NADPH + 27-Hydroxycholesterol => Water + NADP + 7-a,27-Dihydroxycholesterol; catalysed by Cholesterol 7-alpha-monooxygenase (Cyp7a1); EC 1.14.13.17
8. 7-a,27-Dihydroxycholesterol + NADP => 7 α,26-Dihydroxy-4-cholesten-3-one + NADPH; catalysed by 3 beta-hydroxysteroid dehydrogenase type 7 (Hsd3b7); in Endoplasmic Reticulum
9. Oxygen + NADPH + 27-Hydroxycholesterol => Water + NADP + 7-a,27-Dihydroxycholesterol; catalysed by 25-hydroxycholesterol 7-alpha-hydroxylase (Cyp7b1); EC 1.14.13.100
10. 3 Oxygen + 3 NADPH + 27-Hydroxycholesterol => 4 Water + 3 NADP + 3 β-Hydroxy-5-cholestenoate; catalysed by Sterol 26-hydroxylase, mitochondrial (Cyp27a1); EC 1.14.13.15
11. Oxygen + 3 β-Hydroxy-5-cholestenoate + NADPH => Water + 3β,7α-Dihydroxy-5-cholestenoate + NADP; catalysed by 25-hydroxycholesterol 7-alpha-hydroxylase (Cyp7b1); EC 1.14.13.100
12. 3β,7α-Dihydroxy-5-cholestenoate + NAD => NADH + 7α-Hydroxy-3-oxo-4-cholestenoate; catalysed by 3 beta-hydroxysteroid dehydrogenase type 7 (Hsd3b7)
13. Oxygen + Cholesterol + NADPH => Water + NADP + 7a-Hydroxycholesterol; catalysed by Cholesterol 7-alpha-monooxygenase (Cyp7a1); EC 1.14.13.17
14. 7a-Hydroxycholesterol + NAD => NADH + 7a-Hydroxy-cholestene-3-one; catalysed by 3 beta-hydroxysteroid dehydrogenase type 7 (Hsd3b7)
15. Oxygen + NADPH + 7a-Hydroxy-cholestene-3-one => Water + 7a,12a-Dihydroxy-cholestene-3-one + NADP; catalysed by 7-alpha-hydroxycholest-4-en-3-one 12-alpha-hydroxylase (Cyp8b1); EC 1.14.13.95
16. 7a,12a-Dihydroxy-cholestene-3-one + NADPH => NADP + 7a,12a-Dihydroxy-5b-cholestan-3-one; catalysed by Alcohol dehydrogenase [NADP(+)] (Akr1a1); EC 1.3.1.3
17. NADP + 7a,12a-Dihydroxy-5b-cholestan-3-one => NADPH + 5-b-Cholestane-3a ,7a ,12a-triol; catalysed by Alcohol dehydrogenase [NADP(+)] (Akr1a1)
18. 3 Oxygen + 3 NADPH + 5-b-Cholestane-3a ,7a ,12a-triol => 4 Water + 3 NADP + 27-Deoxy-5b-cyprinol; catalysed by Sterol 26-hydroxylase, mitochondrial (Cyp27a1); EC 1.14.13.15
19. 3 Oxygen + 3 NADPH + 27-Deoxy-5b-cyprinol => 4 Water + 3 NADP + 3a,7a,12a-Trihydroxy-5b-cholestan-26-al; catalysed by Sterol 26-hydroxylase, mitochondrial (Cyp27a1); EC 1.14.13.15
20. 3a,7a,12a-Trihydroxy-5b-cholestan-26-al => 3α,7α,12α-Trihydroxy-5β-cholestanoic acid; catalysed by Sterol 26-hydroxylase, mitochondrial (Cyp27a1); EC 1.14.13.15
21. Coenzyme A + 3α,7α,12α-Trihydroxy-5β-cholestanoic acid + Adenosine triphosphate => Adenosine diphosphate + 3a,7a,12a-Trihydroxy-5b-24-oxocholestanoyl-CoA + Pyrophosphate; catalysed by Bile acyl-CoA synthetase (Slc27a5); EC 6.2.1.7
22. 3a,7a,12a-Trihydroxy-5b-24-oxocholestanoyl-CoA => 3a,7a,12a-Trihydroxy-5b-24-oxocholestanoyl-CoA (the change is not specified); catalysed by Alpha-methylacyl-CoA racemase (Amacr); EC 5.1.99.4; in Peroxisome
23. 3a,7a,12a-Trihydroxy-5b-24-oxocholestanoyl-CoA + Coenzyme A => Propionyl-CoA + Choloyl-CoA; catalysed by Non-specific lipid-transfer protein (Scp2); EC 2.3.1.176; in Peroxisome
24. Taurine + Choloyl-CoA => Taurocholic acid + Coenzyme A; catalysed by Bile acid-CoA:amino acid N-acyltransferase (Baat); in Cytoplasm
25. Choloyl-CoA + Glycine => Coenzyme A + Glycocholic acid; catalysed by Bile acid-CoA:amino acid N-acyltransferase (Baat)
26. 3a,7a,12a-Trihydroxy-5b-24-oxocholestanoyl-CoA + Acceptor + Water => Reduced acceptor + 3a,7a,12a-Trihydroxy-5b-cholest-24-enoyl-CoA; catalysed by Peroxisomal acyl-coenzyme A oxidase 2 (Acox2); EC 1.17.99.3; in Peroxisome
27. Water + 3a,7a,12a-Trihydroxy-5b-cholest-24-enoyl-CoA => 3a,7a,12a,24-Tetrahydroxy-5b-cholestanoyl-CoA; catalysed by Peroxisomal multifunctional enzyme type 2 (Hsd17b4); in Peroxisome
28. NAD + 3a,7a,12a,24-Tetrahydroxy-5b-cholestanoyl-CoA => 3a,7a,12a-Trihydroxy-5b-24-oxocholestanoyl-CoA + NADH; catalysed by Peroxisomal multifunctional enzyme type 2 (Hsd17b4); in Peroxisome
29. 27-Deoxy-5b-cyprinol => 5b-Cyprinol sulfate
30. Oxygen + Cholesterol + NADPH => Water + 24-Hydroxycholesterol + NADP; catalysed by Cholesterol 24-hydroxylase (Cyp46a1); EC 1.14.13.98
31. 24-Hydroxycholesterol + Oxygen + NADPH => Water + NADP + (24R)-Cholest-5-ene-3-β,7-α,24-triol; catalysed by 24-hydroxycholesterol 7-alpha-hydroxylase (Cyp39a1); EC 1.14.13.99
32. 7a-Hydroxy-5b-cholestan-3-one + NAD => 3a,7a-Dihydroxy-5b-cholestane + NADP; catalysed by Alcohol dehydrogenase [NADP(+)] (Akr1a1); in Cytosol
33. 3 Oxygen + 3 NADPH + 3a,7a-Dihydroxy-5b-cholestane => 3 Water + 3 NADP + 3 α,7 α,26-Trihydroxy-5β-cholestane; catalysed by Sterol 26-hydroxylase, mitochondrial (Cyp27a1); EC 1.14.13.15
34. 3 α,7 α,26-Trihydroxy-5β-cholestane => 3a,7a-Dihydroxy-5b-cholestan-26-al; catalysed by Sterol 26-hydroxylase, mitochondrial (Cyp27a1); EC 1.14.13.15
35. 3a,7a-Dihydroxy-5b-cholestan-26-al => 3α,7α-Dihydroxycoprostanic acid; catalysed by Sterol 26-hydroxylase, mitochondrial (Cyp27a1); EC 1.14.13.15
36. Coenzyme A + 3α,7α-Dihydroxycoprostanic acid + Adenosine triphosphate => 3'-AMP + 3a,7a-Dihydroxy-5b-cholestanoyl-CoA + Pyrophosphate; catalysed by Bile acyl-CoA synthetase (Slc27a5); EC 6.2.1.7
37. 3a,7a-Dihydroxy-5b-cholestanoyl-CoA => 3a,7a-Dihydroxy-5b-cholestanoyl-CoA (the change is not specified); catalysed by Alpha-methylacyl-CoA racemase (Amacr); EC 5.1.99.4; in Peroxisome
38. 3a,7a-Dihydroxy-5b-cholestanoyl-CoA + Water => 3a,7a-Dihydroxy-5b-cholest-24-enoyl-CoA; catalysed by Peroxisomal acyl-coenzyme A oxidase 2 (Acox2); EC 1.17.99.3; in Peroxisome
39. Water + 3a,7a-Dihydroxy-5b-cholest-24-enoyl-CoA => 3 α,7 α,24-Trihydroxy-5β-cholestanoyl-CoA; catalysed by Peroxisomal multifunctional enzyme type 2 (Hsd17b4); in Peroxisome
40. 3 α,7 α,24-Trihydroxy-5β-cholestanoyl-CoA => Chenodeoxycholoyl-CoA + Water; catalysed by Peroxisomal multifunctional enzyme type 2 (Hsd17b4); in Peroxisome
41. Chenodeoxycholoyl-CoA + Coenzyme A => Chenodeoxycholoyl-CoA + Propionyl-CoA; catalysed by Non-specific lipid-transfer protein (Scp2); EC 2.3.1.176; in Peroxisome
42. Taurine + Chenodeoxycholoyl-CoA => Taurochenodesoxycholic acid; catalysed by Bile acid-CoA:amino acid N-acyltransferase (Baat)
43. Glycine + Chenodeoxycholoyl-CoA => Chenodeoxycholic acid glycine conjugate + Glycocholic acid; catalysed by Bile acid-CoA:amino acid N-acyltransferase (Baat)
44. 3'-AMP + Choloyl-CoA + Pyrophosphate => Coenzyme A + Cholic acid + Adenosine triphosphate; catalysed by Bile acyl-CoA synthetase (Slc27a5); EC 6.2.1.7
45. Cholic acid + Chenodeoxycholoyl-CoA + Adenosine triphosphate => 3'-AMP + Chenodeoxycholic acid + Pyrophosphate; catalysed by Bile acyl-CoA synthetase (Slc27a5); EC 6.2.1.7
46. 7a-Hydroxy-5b-cholestan-3-one + NADP => NADPH + 7a-Hydroxy-cholestene-3-one; catalysed by Alcohol dehydrogenase [NADP(+)] (Akr1a1); EC 1.3.1.3

Linked pathways:
Intestinal Microflora via Cholic acid, Glycocholic acid, Deoxycholic acid glycine conjugate, Taurocholic acid, Taurodeoxycholic acid, Deoxycholic acid; Intestinal Microflora via Lithocholic acid glycine conjugate, Taurochenodesoxycholic acid, Lithocholyltaurine, Chenodeoxycholic acid glycine conjugate, Chenodeoxycholic acid, Lithocholic acid; Steroid Biosynthesis (SMP0000023) via Cholesterol

Proteins:
24-hydroxycholesterol 7-alpha-hydroxylase (Cyp39a1, Q9JKJ9); Alpha-methylacyl-CoA racemase (Amacr, O09174); Cholesterol 7-alpha-monooxygenase (Cyp7a1, Q64505); Non-specific lipid-transfer protein (Scp2, P32020); Peroxisomal acyl-coenzyme A oxidase 2 (Acox2, Q9QXD1); 3 beta-hydroxysteroid dehydrogenase type 7 (Hsd3b7, Q9EQC1); 25-hydroxycholesterol 7-alpha-hydroxylase (Cyp7b1, Q60991); Cholesterol 25-hydroxylase (Ch25h, Q9Z0F5); Bile acid-CoA:amino acid N-acyltransferase (Baat, Q91X34); Lysosomal acid lipase/cholesteryl ester hydrolase (Lipa, Q9Z0M5); Peroxisomal multifunctional enzyme type 2 (Hsd17b4, P51660); 7-alpha-hydroxycholest-4-en-3-one 12-alpha-hydroxylase (Cyp8b1, O88962); Bile acyl-CoA synthetase (Slc27a5, Q4LDG0); Cholesterol 24-hydroxylase (Cyp46a1, Q9WVK8); Sterol 26-hydroxylase, mitochondrial (Cyp27a1, Q9DBG1); Alcohol dehydrogenase [NADP(+)] (Akr1a1, Q9JII6)

Metabolites:
(24R)-Cholest-5-ene-3-β,7-α,24-triol; 24-Hydroxycholesterol; 25-Hydroxycholesterol; 27-Deoxy-5b-cyprinol; 27-Hydroxycholesterol; 3 α,7 α,24-Trihydroxy-5β-cholestanoyl-CoA; 3 α,7 α,26-Trihydroxy-5β-cholestane; 3 β-Hydroxy-5-cholestenoate; 3'-AMP; 3a,7a,12a,24-Tetrahydroxy-5b-cholestanoyl-CoA; 3a,7a,12a-Trihydroxy-5b-24-oxocholestanoyl-CoA; 3a,7a,12a-Trihydroxy-5b-cholest-24-enoyl-CoA; 3a,7a,12a-Trihydroxy-5b-cholestan-26-al; 3a,7a-Dihydroxy-5b-cholest-24-enoyl-CoA; 3a,7a-Dihydroxy-5b-cholestan-26-al; 3a,7a-Dihydroxy-5b-cholestane; 3a,7a-Dihydroxy-5b-cholestanoyl-CoA; 3α,7α,12α-Trihydroxy-5β-cholestanoic acid; 3α,7α-Dihydroxycoprostanic acid; 3β,7α-Dihydroxy-5-cholestenoate; 5-b-Cholestane-3a ,7a ,12a-triol; 5b-Cyprinol sulfate; 7 α,26-Dihydroxy-4-cholesten-3-one; 7-a,25-Dihydroxycholesterol; 7-a,27-Dihydroxycholesterol; 7a,12a-Dihydroxy-5b-cholestan-3-one; 7a,12a-Dihydroxy-cholestene-3-one; 7a-Hydroxy-5b-cholestan-3-one; 7a-Hydroxy-cholestene-3-one; 7a-Hydroxycholesterol; 7α-Hydroxy-3-oxo-4-cholestenoate; A; AH2; Acceptor; Adenosine diphosphate; Adenosine triphosphate; CE(22:2(13Z,16Z)); Chenodeoxycholic acid; Chenodeoxycholic acid glycine conjugate; Chenodeoxycholoyl-CoA; Cholesterol; Cholic acid; Choloyl-CoA; Coenzyme A; Deoxycholic acid; Deoxycholic acid glycine conjugate; Glycine; Glycocholic acid; Lithocholic acid; Lithocholic acid glycine conjugate; Lithocholyltaurine; NAD; NADH; NADP; NADPH; Oxygen; Palmitic acid; Propionyl-CoA; Pyrophosphate; Reduced acceptor; Taurine; Taurochenodesoxycholic acid; Taurocholic acid; Taurodeoxycholic acid; Water

Summary:
A bile acids life begins as cholesterol is catabolized, as bile acid is a derivative of cholesterol. This pathway occurs in the liver, beginning with cholesterol being converted to 7a-hydroxycholesterol through the enzyme cholesterol-7-alpha-monooxygenase, after being transported into the liver cell. 7a-hydroxycholesterol then becomes 7a-hydroxy-cholestene-3-one, which is made possible by the enzyme 3-beta-hydroxysteroid dehydrogenase type 7. 7a-hydroxy-cholestene-3-one then is used in two different chains of reactions. The first, continuing in the liver, uses the enzyme 3-oxo-5-beta-steroid-4-deydrogenase to become 7a-hydroxy-5b-cholestan-3-one. After that, aldo-keto reductase family 1 member C4 is used to create 3a,7a-dihydroxy-5b-cholestane. In the mitochondria of the cell, sterol 26-hydroxylase converts 3a,7a-dihydroxy-5b-cholestane to 3a,7a,26-trihydroxy-5b-cholestane, which is then converted to 3a,7a-dihydroxy-5b-cholestan-26-al by the same enzyme used in the previous reaction. This enzyme is used another time, to create 3a,7a-dihydroxycoprostanic acid. Then, bile acyl-CoA synthetase teams up with 3a,7a-dihydroxycoprostanic acid to create 3a,7a-dihydroxy-5b-cholestanoyl-CoA. 3a,7a-dihydroxy-5b-cholestanoyl-CoA remains intact while alpha-methylacyl-CoA racemase moves it along through the peroxisome. Peroxisomal acyl coenzyme A oxidase 2 converts 3a,7a-dihydroxy-5b-cholestanoyl-CoA into 3a,7a-dihydoxy-5b-cholest-24-enoyl-CoA. With the help of water, peroxisomal multifunctional enzyme type 2 turns 3a,7a-dihydoxy-5b-cholest-24-enoyl-CoA into 3a,7a,24-trihydoxy-5b-cholestanoyl-CoA. This compound then uses peroxisomal multifunctional enzyme type 2 to create chenodeoxycholoyl-CoA. From there, propionyl-CoA and chenodeoxycholoyl-CoA join forces and enlist the help of non-specific lipid transfer protein to further chenodeoxycholoyl-CoA’s journey in the peroxisome. It is then transported back into intracellular space, where after its used in 3 different reactions, its derivatives interact with intestinal microflora in the extracellular space to become lithocholyltaurine, lithocholic acid glycine conjugate, and lithocholic acid. Revisiting 7a-hydroxy-cholestene-3-one, the second chain of reactions it is involved in follows a similar path as the first, moving through the mitochondria, endoplasmic reticulum and peroxisome until choloyl-CoA is formed, which then is used in three reactions so that its derivatives may leave the cell to interact with intestinal microflora and become taurodeoxycholic acid, deoxycholic acid glycine conjugate and deoxycholic acid. There are two more important components of this pathway, both depicting the breakdown of cholesterol into bile acid. These components of the pathway occur in the endoplasmic reticulum membrane, although 2 enzymes, 25-hydroxycholesterol 7-alpha-hydroxylase and sterol 26 hydroxylase, are found in the mitochondria. Bile acids play a very important part in the digestion of foods, and are responsible for the absorption of water soluble vitamins in the small intestine. Bile acids also help absorb fats into the small intestine, a crucial part of any vertebrates diet.

References:
PMID 10842086, PMID 16141072